# Predicted complex IL20-VGF
Organism: Homo sapiens
Complex Portal accession: CPX-15156

Components:
- VGF (Neurosecretory protein VGF, UniProt O15240)
- IL20 (Interleukin-20, UniProt Q9NYY1)

hu.MAP: huMAP3_05862.1
Evidence: machine learning method evidence used in automatic assertion (ECO:0008004)